A KEGG organism pathway
Organism: Streptomyces halobius (Prokaryotes > Bacteria > Actinomycetota > Streptomyces)
Derived from the reference map by orthology, which does not show that the pathway is active here.
Only part of this genome's gene assignments is listed here.

[Reaction sequence 1 (genes listed for only part of it)]
(1) D-Galactose => alpha-D-Galactose. Reaction R10619.
(2) alpha-D-Galactose => alpha-D-Galactose 1-phosphate. ATP + alpha-D-Galactose <=> ADP + alpha-D-Galactose 1-phosphate (R01092, EC 2.7.1.6). Catalysed by galactokinase: galK (K9S39_26825).
(3) alpha-D-Galactose 1-phosphate + UDP-glucose <=> UDP-alpha-D-galactose + D-Glucose 1-phosphate. UDP-glucose + alpha-D-Galactose 1-phosphate <=> D-Glucose 1-phosphate + UDP-alpha-D-galactose (R00955, EC 2.7.7.12). Catalysed by UDPglucose--hexose-1-phosphate uridylyltransferase: galT (K9S39_26815).
(4) UDP-alpha-D-galactose <=> UDP-glucose. UDP-glucose <=> UDP-alpha-D-galactose (R00291, EC 5.1.3.2). Catalysed by UDP-glucose 4-epimerase: K9S39_24420, galE (K9S39_26820), galE (K9S39_27710).

[Further reactions]
  D-Galactonate => 2-Dehydro-3-deoxy-D-galactonate. D-Galactonate <=> 2-Dehydro-3-deoxy-D-galactonate + H2O (R03033, EC 4.2.1.6). Catalysed by galactonate dehydratase: dgoD (K9S39_30335).
  D-Tagatose 6-phosphate <=> D-Tagatose 1,6-bisphosphate. D-Tagatose 6-phosphate + ATP <=> D-Tagatose 1,6-bisphosphate + ADP (R03236, EC 2.7.1.11). Catalysed by ATP-dependent phosphofructokinase / diphosphate-dependent phosphofructokinase: K9S39_02795, K9S39_32470.
  Lactose => alpha-D-Glucose + D-Galactose. Lactose + H2O <=> alpha-D-Glucose + D-Galactose (R01678, EC 3.2.1.23). Catalysed by beta-galactosidase: K9S39_06725.
  alpha-D-Glucose <=> alpha-D-Glucose 6-phosphate. ATP + alpha-D-Glucose <=> ADP + alpha-D-Glucose 6-phosphate (R01786, EC 2.7.1.2). Catalysed by glucokinase: K9S39_32435.
  Galactan => D-Galactose. Galactan + H2O <=> D-Galactose + Galactan (R01105, EC 3.2.1.23). Catalysed by beta-galactosidase: K9S39_06725; beta-galactosidase: K9S39_26835, K9S39_33025.
  alpha-D-Galactosyl-(1->3)-1D-myo-inositol <=> D-Galactose + myo-Inositol. alpha-D-Galactosyl-(1->3)-1D-myo-inositol + H2O <=> myo-Inositol + D-Galactose (R01194, EC 3.2.1.22). Catalysed by alpha-galactosidase: K9S39_37275.
  Raffinose => Sucrose. Raffinose + H2O <=> D-Galactose + Sucrose (R01103, EC 3.2.1.22). Catalysed by alpha-galactosidase: K9S39_37275.
  Sucrose => D-Glucose + D-Fructose. Sucrose + H2O <=> D-Fructose + D-Glucose (R00801, EC 3.2.1.20). Catalysed by alpha-glucosidase: K9S39_10665.
  Melibiose => D-Galactose + D-Glucose. Melibiose + H2O <=> D-Galactose + D-Glucose (R01101, EC 3.2.1.22). Catalysed by alpha-galactosidase: K9S39_37275.
  Stachyose => D-Galactose + Raffinose. Stachyose + H2O <=> Raffinose + D-Galactose (R03634, EC 3.2.1.22). Catalysed by alpha-galactosidase: K9S39_37275.
  D-Gal alpha 1->6D-Gal alpha 1->6D-Glucose => Melibiose + D-Galactose. D-Gal alpha 1->6D-Gal alpha 1->6D-Glucose + H2O <=> D-Galactose + Melibiose (R05549, EC 3.2.1.22). Catalysed by alpha-galactosidase: K9S39_37275.
  D-Glucose 1-phosphate <=> UDP-glucose. UTP + D-Glucose 1-phosphate <=> Diphosphate + UDP-glucose (R00289, EC 2.7.7.9). Catalysed by UTP--glucose-1-phosphate uridylyltransferase: galU (K9S39_26275).
  3-beta-D-Galactosyl-sn-glycerol <=> Glycerol + D-Galactose. 3-beta-D-Galactosyl-sn-glycerol + H2O <=> D-Galactose + Glycerol (R01104, EC 3.2.1.22). Catalysed by alpha-galactosidase: K9S39_37275.
  Epimelibiose <=> D-Mannose + D-Galactose. Epimelibiose + H2O <=> D-Mannose + D-Galactose (R01329, EC 3.2.1.22). Catalysed by alpha-galactosidase: K9S39_37275.
  Melibiitol <=> D-Sorbitol + D-Galactose. Melibiitol + H2O <=> D-Sorbitol + D-Galactose (R02926, EC 3.2.1.22). Catalysed by alpha-galactosidase: K9S39_37275.

Name of this pathway: Galactose metabolism - Streptomyces halobius
KEGG pathway shau00052
Class: Metabolism > Carbohydrate metabolism

[Modules complete in this genome]
  Galactose degradation, Leloir pathway, galactose => alpha-D-glucose-1P (M00632)
  UDP-Gal biosynthesis, Gal => UDP-Gal (M00554)
